Nucleotides and nucleic acids in Bacillus dakarensis Marseille P3515
Subsystem of EMBL GEMs Bacillus dakarensis Marseille P3515, a genome-scale metabolic model of Bacillus dakarensis Marseille P3515. It holds 13 reactions and 8 genes.
The model file names no subsystems; reactions are grouped by the subsystem or pathway that their identifiers have in BiGG, VMH, KEGG or MetaCyc, so a group may be only a fragment of its pathway.

reaction | equation | compartment | EC | gene rule | PMID
3  nucleotidase  3  AMP | H2O + 3'-AMP -> Adenosine + Phosphate | cytosol | 3.1.3.6 | WP_077214852.1 | -
3  nucleotidase  3  UMP | H2O + 3'-UMP -> Phosphate + Uridine | cytosol | 3.1.3.6 | WP_077214852.1 | -
3  nucleotidase  3  cMP | H2O + 3'-cmp -> Cytidine + Phosphate | cytosol | 3.1.3.6 | WP_077214852.1 | -
3  nucleotidase  guanosine 3  phosphate | H2O + 3'-GMP -> Guanosine + Phosphate | cytosol | 3.1.3.6 | WP_077214852.1 | -
Deoxycytidine kinase | ATP + Deoxycytidine -> ADP + DCMP + H+ | cytosol | 2.7.1.145, 2.7.1.213, 2.7.1.74 | WP_077215243.1 | -
Deoxyinosine kinase | ATP + Deoxyinosine -> ADP + DIMP | cytosol | - | WP_077215244.1 | -
NAD kinase  GTP | GTP + Nicotinamide adenine dinucleotide -> GDP + H+ + Nicotinamide adenine dinucleotide phosphate | cytosol | 2.7.1.23 | WP_077211203.1 | -
NAD kinase  dATP | DATP + Nicotinamide adenine dinucleotide -> DADP + H+ + Nicotinamide adenine dinucleotide phosphate | cytosol | 2.7.1.23 | WP_077211203.1 | -
NAD kinase  dGTP | DGTP + Nicotinamide adenine dinucleotide -> DGDP + H+ + Nicotinamide adenine dinucleotide phosphate | cytosol | 2.7.1.23 | WP_077211203.1 | -
NAD kinase  dCTP | DCTP + Nicotinamide adenine dinucleotide -> DCDP + H+ + Nicotinamide adenine dinucleotide phosphate | cytosol | 2.7.1.23 | WP_077211203.1 | -
NAD kinase  dTTP | DTTP + Nicotinamide adenine dinucleotide -> DTDP + H+ + Nicotinamide adenine dinucleotide phosphate | cytosol | 2.7.1.23 | WP_077211203.1 | -
Phosphoribosylformylglycinamidine synthase | ATP + N2-Formyl-N1-(5-phospho-D-ribosyl)glycinamide + L-Glutamine + H2O -> ADP + 2-(Formamido)-N1-(5-phospho-D-ribosyl)acetamidine + L-Glutamate + 2 H+ + Phosphate | cytosol | 6.3.5.3 | WP_077210697.1 and WP_077210698.1 and WP_077210699.1 | -
Phosphoribosylaminoimidazole synthetase | ATP + 2-(Formamido)-N1-(5-phospho-D-ribosyl)acetamidine -> ADP + 5-amino-1-(5-phospho-D-ribosyl)imidazole + H+ + Phosphate | cytosol | 6.3.3.1 | WP_077210701.1 | -

Genes: WP_077214852.1, WP_077215243.1, WP_077215244.1, WP_077211203.1, WP_077210701.1, WP_077210697.1, WP_077210698.1, WP_077210699.1